Organism: Canis lupus familiaris
Source: TargetScanHuman 8.0
Method: default predictions from seed matches in 3' UTRs; a lower score predicts stronger repression; sites lie in this species' sequence aligned to the human 3' UTR, and genes are matched by the human symbol

Cumulative weighted context++ score -0.4 or lower (11):
B3GAT2, EIF3A, FOXF1, MAP3K2, MYLIP, NEGR1, PAPOLG, SHOX2, TCF7L2, TGFB3, TRPC1

Score from -0.4 to -0.2 (35):
- BCL7A (BAF chromatin remodeling complex subunit BCL7A)
- CCNY (cyclin Y)
- CMTM8 (CKLF like MARVEL transmembrane domain containing 8)
- DDX50 (DExD-box helicase 50)
- DGKH (diacylglycerol kinase eta)
- DIXDC1 (DIX domain containing 1)
- EGFR (epidermal growth factor receptor)
- ELAVL4 (ELAV like RNA binding protein 4)
- EPM2AIP1 (EPM2A interacting protein 1)
- EXOC5 (exocyst complex component 5)
- GNAQ (G protein subunit alpha q)
- GPALPP1 (GPALPP motifs containing 1)
- GSTCD (glutathione S-transferase C-terminal domain containing)
- HNRNPC (heterogeneous nuclear ribonucleoprotein C)
- IRS1 (insulin receptor substrate 1)
- ITPRID2 (ITPR interacting domain containing 2)
- JADE3 (jade family PHD finger 3)
- LIN7C (lin-7 homolog C, crumbs cell polarity complex component)
- LUC7L3 (LUC7 like 3 pre-mRNA splicing factor)
- NCOA2 (nuclear receptor coactivator 2)
- PDE4D (phosphodiesterase 4D)
- PDE8B (phosphodiesterase 8B)
- PEG10 (paternally expressed 10)
- RETREG1 (reticulophagy regulator 1)
- REV1 (REV1 DNA directed polymerase)
- RP1-170O19.20
- RP11-111M22.2
- RUNX1T1 (RUNX1 partner transcriptional co-repressor 1)
- SATB2 (SATB homeobox 2)
- SNTB2 (syntrophin beta 2)
- TOB2 (transducer of ERBB2, 2)
- TTLL7 (tubulin tyrosine ligase like 7)
- UQCC1 (ubiquinol-cytochrome c reductase complex assembly factor 1)
- USF2 (upstream transcription factor 2, c-fos interacting)
- YLPM1 (YLP motif containing 1)

Score weaker than -0.2, or not scored (69):
APPBP2 ASB7 ATF6 ATF7IP BRWD3 C1orf112 CASD1 CASKIN1 CECR2 CHSY3 CISD2 CLOCK CNOT6L CSNK1A1 DDX17 EIF3M ERBB4 FAM76A FRS2 FTO GABBR2 GPCPD1 GRID1 HDGFL3 HIPK2
HNRNPA3 INSIG2 IQSEC3 ITGBL1 KARS1 MPPED1 MTREX NCBP1 NEDD4L NFIA NUFIP2 PACSIN1 PDE7A PDK3 PITPNA PLXND1 PSMD11 RC3H1 RGMB SEPTIN3 SETD7 SH3D19 SLITRK3 SNX11 SOCS2
SP2 SPRY1 STAG2 STYX SURF4 TASOR USP15 USP31 VAMP1 VAPA VKORC1L1 YIPF4 ZBTB10 ZBTB20 ZFAND5 ZFHX3 ZMIZ1 ZNF652 ZSWIM6

microRNA family: miR-875 (seed AUACCUC)
Members: cfa-miR-875 UAUACCUCAGUUUUAUCAGGUG
